FAD biosynthesis in Winogradskyella endarachnes

Class: Cofactor biosynthesis. Proteins placed by automatic annotation (unreviewed entries).

Sub-pathway: FAD from FMN
Step 1 of 1: FAD synthase (EC 2.7.7.2); riboflavin kinase (EC 2.7.1.26). Genes: GN138_13090 (A0A6L6UEY2)
  FMN + ATP + H(+) = FAD + diphosphate [RHEA:17237]
  riboflavin + ATP = FMN + ADP + H(+) [RHEA:14357]
